Organism: Arcobacter acticola. Proteins placed by automatic annotation (unreviewed entries).

Sub-pathway: L-serine from 3-phospho-D-glycerate
Step 1 of 3: phosphoglycerate dehydrogenase (EC 1.1.1.95); 2-oxoglutarate reductase (EC 1.1.1.399). Genes: serA (AACT_2671, A0A6M8ER87)
  (2R)-3-phosphoglycerate + NAD(+) = 3-phosphooxypyruvate + NADH + H(+) [RHEA:12641]
  (R)-2-hydroxyglutarate + NAD(+) = 2-oxoglutarate + NADH + H(+) [RHEA:49612]
Step 3 of 3: phosphoserine phosphatase (EC 3.1.3.3). Genes: serB (AACT_0399, A0A6M8EB27)
  O-phospho-D-serine + H2O = D-serine + phosphate [RHEA:24873]
  O-phospho-L-serine + H2O = L-serine + phosphate [RHEA:21208]

Pathway: L-serine biosynthesis (amino-acid biosynthesis) in Arcobacter acticola.
